GDP-L-fucose biosynthesis via de novo pathway in Toxoplasma gondii

Class: Nucleotide-sugar biosynthesis. Proteins placed by automatic annotation (unreviewed entries).

Other members. Genes: TGRH88_025840 (A0A7J6K9L1)
